AGORA2 Paeniclostridium sordellii SSCC18838: Folate metabolism
Organism: Paeniclostridium sordellii SSCC18838
22 reactions and 17 genes.
Reactions are grouped by the subsystem they have in other AGORA2 strains.

reaction | equation | compartment | EC | gene rule | PMID
ADCS: 4-amino-4-deoxychorismate synthase | chorismate + L-glutamine => 4-amino-4-deoxychorismate + L-glutamate | cytoplasm | 2.6.1.85 | Paeniclostridium_sordellii_SSCC18838__.RAST.CDS.1807 or Paeniclostridium_sordellii_SSCC18838__.RAST.CDS.1398 or Paeniclostridium_sordellii_SSCC18838__.RAST.CDS.1397 | -
ADCL: 4-aminobenzoate synthase | 4-amino-4-deoxychorismate => 4-Aminobenzoate + proton + Pyruvate | cytoplasm | 4.1.3.38 | Paeniclostridium_sordellii_SSCC18838__.RAST.CDS.1396 | -
DHPS: dihydropteroate synthase | 2-Amino-4-hydroxy-6-hydroxymethyl-7,8-dihydropteridine + 4-Aminobenzoate => Dihydropteroate + Water | cytoplasm | 2.5.1.15 | Paeniclostridium_sordellii_SSCC18838__.RAST.CDS.1393 | -
DHFS: dihydrofolate synthase | ATP + Dihydropteroate + L-glutamate => ADP + 7,8-Dihydrofolate + proton + hydrogenphosphate | cytoplasm | 6.3.2.12 | Paeniclostridium_sordellii_SSCC18838__.RAST.CDS.2756 and Paeniclostridium_sordellii_SSCC18838__.RAST.CDS.2756 | -
DHFOR2: dihydrofolate reductase | 7,8-Dihydrofolate + Nicotinamide adenine dinucleotide phosphate <=> Folate + Nicotinamide adenine dinucleotide phosphate - reduced | cytoplasm | 1.5.1.3 | Paeniclostridium_sordellii_SSCC18838__.RAST.CDS.1701 | -
DHFR: Dihydrofolate Reductase | 7,8-Dihydrofolate + proton + Nicotinamide adenine dinucleotide phosphate - reduced <=> Nicotinamide adenine dinucleotide phosphate + 5,6,7,8-Tetrahydrofolate | cytoplasm | 1.5.1.3 | Paeniclostridium_sordellii_SSCC18838__.RAST.CDS.1701 | -
FPGS_tm: TetrahydrofolateL-glutamate gamma-ligase (ADP-forming) | ATP + L-glutamate + 5,6,7,8-Tetrahydrofolate => ADP + proton + hydrogenphosphate + Tetrahydrofolyl-[Glu](2) | cytoplasm | 6.3.2.17 | Paeniclostridium_sordellii_SSCC18838__.RAST.CDS.2756 and Paeniclostridium_sordellii_SSCC18838__.RAST.CDS.2756 | -
FTHFL: Formate-Tetrahydrofolate Ligase | ATP + Formate + 5,6,7,8-Tetrahydrofolate => 10-Formyltetrahydrofolate + ADP + hydrogenphosphate | cytoplasm | 6.3.2.17 | Paeniclostridium_sordellii_SSCC18838__.RAST.CDS.2910 | -
FPGS7: Folylpolyglutamate Synthetase (10Fthf) | 10-Formyltetrahydrofolate + ATP + 4 L-glutamate => 10-formyltetrahydrofolate-[Glu](5) + ADP + 3 Water + proton + hydrogenphosphate | cytoplasm | 6.3.2.17 | Paeniclostridium_sordellii_SSCC18838__.RAST.CDS.2756 and Paeniclostridium_sordellii_SSCC18838__.RAST.CDS.2756 | -
MTHFC: Methenyltetrahydrofolate Cyclohydrolase | Water + 5,10-Methenyltetrahydrofolate <=> 10-Formyltetrahydrofolate + proton | cytoplasm | 3.5.4.9 | Paeniclostridium_sordellii_SSCC18838__.RAST.CDS.2910 or (Paeniclostridium_sordellii_SSCC18838__.RAST.CDS.2908 and Paeniclostridium_sordellii_SSCC18838__.RAST.CDS.2908) | -
GLUFORT: Glutamate formiminotransferase (EC 2.1.2.5) @ Glutamate formyltransferase | 5-Formiminotetrahydrofolate + L-glutamate <=> N-Formimidoyl-L-glutamate + proton + 5,6,7,8-Tetrahydrofolate | cytoplasm | 2.1.2.5 | Paeniclostridium_sordellii_SSCC18838__.RAST.CDS.2229 | -
FOLD3: dihydropteroate synthase | 2-Amino-4-hydroxy-6-hydroxymethyl-7,8-dihydropteridine diphosphate + 4-Aminobenzoate => Dihydropteroate + Diphosphate | cytoplasm | 2.5.1.15 | Paeniclostridium_sordellii_SSCC18838__.RAST.CDS.1393 | -
DHNPA: dihydroneopterin aldolase | Dihydroneopterin => 2-Amino-4-hydroxy-6-hydroxymethyl-7,8-dihydropteridine + glycolaldehyde | cytoplasm | 4.1.2.25 | Paeniclostridium_sordellii_SSCC18838__.RAST.CDS.1392 | -
HPPK: 2-amino-4-hydroxy-6-hydroxymethyldihydropteridine diphosphokinase | 2-Amino-4-hydroxy-6-hydroxymethyl-7,8-dihydropteridine + ATP => 2-Amino-4-hydroxy-6-hydroxymethyl-7,8-dihydropteridine diphosphate + AMP + proton | cytoplasm | 2.7.6.3 | Paeniclostridium_sordellii_SSCC18838__.RAST.CDS.1391 | -
FORTHFC: Formiminotetrahydrofolate Cyclodeaminase (Ec 4.3.1.4) | 5-Formiminotetrahydrofolate + 2 proton <=> 5,10-Methenyltetrahydrofolate + Ammonium | cytoplasm | 3.2.1.18 | Paeniclostridium_sordellii_SSCC18838__.RAST.CDS.2227 or Paeniclostridium_sordellii_SSCC18838__.RAST.CDS.2909 | -
MTHFD: Methylenetetrahydrofolate Dehydrogenase (NADP) | 5,10-Methylenetetrahydrofolate + Nicotinamide adenine dinucleotide phosphate <=> 5,10-Methenyltetrahydrofolate + Nicotinamide adenine dinucleotide phosphate - reduced | cytoplasm | 1.5.1.5 | Paeniclostridium_sordellii_SSCC18838__.RAST.CDS.2908 and Paeniclostridium_sordellii_SSCC18838__.RAST.CDS.2908 | -
FTHFCL: 5-Formethyltetrahydrofolate Cyclo-Ligase | 5-formyltetrahydrofolate(2-) + ATP => ADP + 5,10-Methenyltetrahydrofolate + hydrogenphosphate | cytoplasm | 6.3.3.2 | Paeniclostridium_sordellii_SSCC18838__.RAST.CDS.3311 | -
METFR: methylenetetrahydrofolate reductase NADPH2 | 5-Methyltetrahydrofolate + Nicotinamide adenine dinucleotide phosphate <=> 2 proton + 5,10-Methylenetetrahydrofolate + Nicotinamide adenine dinucleotide phosphate - reduced | cytoplasm | 1.5.1.20 | Paeniclostridium_sordellii_SSCC18838__.RAST.CDS.2906 | -
r0120: GTP 7, 8-8, 9-Dihydrolase | GTP + Water => Formamidopyrimidine nucleoside triphosphate | cytoplasm | 3.5.4.16 | Paeniclostridium_sordellii_SSCC18838__.RAST.CDS.1394 | -
r0775: Formamidopyrimidine Nucleoside Triphosphate 7, 8-8, 9-Dihydrolase | Formamidopyrimidine nucleoside triphosphate + Water => 2,5-Diaminopyrimidine nucleoside triphosphate + Formate + proton | cytoplasm | 3.5.4.16 | Paeniclostridium_sordellii_SSCC18838__.RAST.CDS.1394 | -
r0777: GTP 7, 8-8, 9-Dihydrolase | 2,5-Diaminopyrimidine nucleoside triphosphate => 2,5-Diamino-6-(5-triphosphoryl-3,4-trihydroxy-2-oxopentyl)- amino-4-oxopyrimidine | cytoplasm | 3.5.4.16 | Paeniclostridium_sordellii_SSCC18838__.RAST.CDS.1394 | -
r0708: 2-Amino-4-Hydroxy-6- (Erythro-1, 2, 3-Trihydroxypropyl) Dihydropteridine Triphosphate 7, 8-8, 9-Dihydrolase | 7,8-dihydroneopterin 3-triphosphate(4-) + Water => 2,5-Diamino-6-(5-triphosphoryl-3,4-trihydroxy-2-oxopentyl)- amino-4-oxopyrimidine | cytoplasm | 3.5.4.16 | Paeniclostridium_sordellii_SSCC18838__.RAST.CDS.1394 | -